Secondary metabolism > terpenoids > isoprenyl diphosphate biosynthesis > geranyl diphosphate synthase complex
Beta vulgaris subsp. vulgaris, MapMan bin assignment (MapMan store resource 534)

Identifier: 9.1.3.1
Parent bin: Secondary metabolism > terpenoids > isoprenyl diphosphate biosynthesis
Child terms with annotated genes: Secondary metabolism > terpenoids > isoprenyl diphosphate biosynthesis > geranyl diphosphate synthase complex > catalytic subunit LSU/IDS11 (1); Secondary metabolism > terpenoids > isoprenyl diphosphate biosynthesis > geranyl diphosphate synthase complex > regulatory subunit SSU/IDS12 (1)

Secondary metabolism > terpenoids > isoprenyl diphosphate biosynthesis > geranyl diphosphate synthase complex > catalytic subunit LSU/IDS11 (1):
bv6_137830_mzda

Secondary metabolism > terpenoids > isoprenyl diphosphate biosynthesis > geranyl diphosphate synthase complex > regulatory subunit SSU/IDS12 (1):
bv9_213360_ratq
